A KEGG organism pathway
Organism: Flavonifractor plautii (Prokaryotes > Bacteria > Clostridia > Flavonifractor)
Projected from a reference pathway through KEGG orthologs, so not all of it need apply to this organism.

Reactions
* L-Glutamate => L-Glutamyl 5-phosphate. ATP + L-Glutamate <=> ADP + L-Glutamyl 5-phosphate (R00239, EC 2.7.2.11). Catalysed by glutamate 5-kinase: A4U99_02030.
* L-Glutamyl 5-phosphate => L-Glutamate 5-semialdehyde. L-Glutamate 5-semialdehyde + Orthophosphate + NADP+ <=> L-Glutamyl 5-phosphate + NADPH + H+ (R03313, EC 1.2.1.41). Catalysed by glutamate-5-semialdehyde dehydrogenase: A4U99_02025.

The pathway described above: Carbapenem biosynthesis - Flavonifractor plautii
KEGG pathway fpla00332
Class: Metabolism > Biosynthesis of other secondary metabolites

Carbapenems are broad-spectrum beta-lactam antibiotics, which are often considered as the antibiotics of last resort. A naturally occurring carbapenem, thienamycin, was first discovered in Streptomyces cattleya. This diagram shows how a simple carbapenem, carbapenem-3-carboxylate, is synthesized from malonyl-CoA and pyrroline-5-carboxylate. For structurally complex carbapenems, such as thienamycin, olivanic acid, epi-thienamycin and carbapenems of the OA-6129 group, uncertainty remains about the mechanism and timing for the inversion of the C-5 carbapenam bridgehead, the desaturation of the C-2/C-3 bond and the attachment of the C-2 and C-6 side chains.
